A KEGG organism pathway
Organism: Medicago truncatula (barrel medic) (Eukaryotes > Plants > Eudicots > Pea family)
Derived from the reference map by orthology, which does not show that the pathway is active here.

[Genes]
11411441: V-type proton ATPase subunit a1 isoform X1 [K02154]
11416913: V-type proton ATPase subunit a1 isoform X1 [K02154]
11440569: V-type proton ATPase subunit a3 [K02154]
25490246: V-type proton ATPase subunit a2 [K02154]
11410508: V-type proton ATPase subunit d2 [K02146]
25497487: V-type proton ATPase subunit d1 [K02146]
11417957: V-type proton ATPase subunit H [K02144]
11408165: V-type proton ATPase 16 kDa proteolipid subunit [K02155]
11420538: V-type proton ATPase 16 kDa proteolipid subunit [K02155]
11442794: V-type proton ATPase 16 kDa proteolipid subunit [K02155]
11414044: V-type proton ATPase subunit c''2 [K03661]
25500663: uncharacterized protein LOC25500663 isoform X1 [K24155]
25502111: uncharacterized protein LOC25502111 isoform X1 [K24738]
11436390: cathepsin B-like protease 2 [K01363; EC 3.4.22.1]
11436852: cathepsin B-like protease 2 [K01363; EC 3.4.22.1]
11414263: cysteine proteinase 15A [K01373; EC 3.4.22.41]
11439660: cysteine protease RD19A [K01373; EC 3.4.22.41]
11443223: cysteine protease RD19A [K01373; EC 3.4.22.41]
11444338: probable cysteine protease RD19B [K01373; EC 3.4.22.41]
25484917: probable cysteine protease RD19D [K01373; EC 3.4.22.41]
25492783: cysteine protease RD19A [K01373; EC 3.4.22.41]
120577892: pro-cathepsin H [K01366; EC 3.4.22.16]
25494167: pro-cathepsin H [K01366; EC 3.4.22.16]
11405547: legumain [K01369; EC 3.4.22.34]
11427279: vacuolar-processing enzyme [K01369; EC 3.4.22.34]
11432331: vacuolar-processing enzyme gamma-isozyme [K01369; EC 3.4.22.34]
11439938: vacuolar-processing enzyme [K01369; EC 3.4.22.34]
25482000: vacuolar-processing enzyme [K01369; EC 3.4.22.34]
11427149: beta-galactosidase 17 isoform X1 [K12309; EC 3.2.1.23]
11410414: alpha-N-acetylglucosaminidase isoform X1 [K01205; EC 3.2.1.50]
25489560: alpha-N-acetylglucosaminidase isoform X1 [K01205; EC 3.2.1.50]
11414675: alpha-L-fucosidase 1 [K01206; EC 3.2.1.51]
11420126: alpha-L-fucosidase 1 [K01206; EC 3.2.1.51]
11444497: beta-hexosaminidase 2 [K12373; EC 3.2.1.52]
25485726: beta-hexosaminidase 1 [K12373; EC 3.2.1.52]
25497697: beta-hexosaminidase 1 [K12373; EC 3.2.1.52]
112416075: triacylglycerol lipase 2 [K01052; EC 3.1.1.13]
11438382: triacylglycerol lipase 2 [K01052; EC 3.1.1.13]
11440941: triacylglycerol lipase 2 [K01052; EC 3.1.1.13]
25485394: triacylglycerol lipase 1 [K01052; EC 3.1.1.13]
25489611: triacylglycerol lipase 2 [K01052; EC 3.1.1.13]
25489613: triacylglycerol lipase 2 [K01052; EC 3.1.1.13]
25495998: triacylglycerol lipase 2 [K01052; EC 3.1.1.13]
25495999: triacylglycerol lipase 2-like [K01052; EC 3.1.1.13]
25497846: triacylglycerol lipase 2 isoform X1 [K01052; EC 3.1.1.13]
11426514: purple acid phosphatase 3 isoform X1 [K14379; EC 3.1.3.2]
120577290: purple acid phosphatase 8-like [K14379; EC 3.1.3.2]
120577317: purple acid phosphatase 7-like isoform X1 [K14379; EC 3.1.3.2]
120577699: purple acid phosphatase 7-like [K14379; EC 3.1.3.2]
120577755: purple acid phosphatase 8-like [K14379; EC 3.1.3.2]
25496646: purple acid phosphatase 17 [K14379; EC 3.1.3.2]
11406972: probable isoaspartyl peptidase/L-asparaginase 3 isoform X1 [K01444; EC 3.5.1.26]
11433621: prosaposin [K12382]
25491715: prosaposin [K12382]
11430135: palmitoyl-protein thioesterase 1 [K01074; EC 3.1.2.22]
25497457: palmitoyl-protein thioesterase 1 [K01074; EC 3.1.2.22]
11425301: NPC intracellular cholesterol transporter 1 [K12385]
25490313: NPC intracellular cholesterol transporter 1 [K12385]
25479660: cystinosin homolog [K12386]
25479661: cystinosin homolog [K12386]
25495664: cystinosin homolog [K12386]
25495665: cystinosin homolog [K12386]
25495667: cystinosin homolog [K12386]
11407831: metal transporter Nramp3 [K21398]
11418113: metal transporter Nramp5 [K21398]
11427810: metal transporter Nramp5 [K21398]
25487976: metal transporter Nramp6 [K21398]
25489927: metal transporter Nramp2 [K21398]
25493521: metal transporter Nramp3 [K21398]
25500753: metal transporter Nramp2 [K21398]
11408658: clathrin heavy chain 1 [K04646]
11411271: clathrin heavy chain 1 [K04646]
11420719: clathrin heavy chain 2 [K04646]
25490931: clathrin heavy chain 1 [K04646]
11411112: AP-1 complex subunit gamma-2 [K12391]
25501281: AP-1 complex subunit gamma-2 [K12391]
11443257: beta-adaptin-like protein [K12392]

Name of this pathway: Lysosome - Medicago truncatula (barrel medic)
KEGG pathway mtr04142
Class: Cellular Processes > Transport and catabolism
